UMP biosynthesis via de novo pathway in Panthera tigris altaica

Class: Pyrimidine metabolism. Proteins placed by automatic annotation (unreviewed entries).

Sub-pathway: orotate from (S)-dihydroorotate (quinone route)
Step 1 of 1: dihydroorotate dehydrogenase (quinone) (EC 1.3.5.2). Genes: ENSPTIG00000012963.1 (A0A8C9KB60)
  (S)-dihydroorotate + a quinone = orotate + a quinol [RHEA:30187]

Sub-pathway: UMP from orotate
Step 2 of 2: orotidine-5'-phosphate decarboxylase (EC 4.1.1.23); orotate phosphoribosyltransferase (EC 2.4.2.10). Genes: ENSPTIG00000020583.1 (A0A8C9MDI6)
  orotidine 5'-phosphate + H(+) = UMP + CO2 [RHEA:11596]
  orotidine 5'-phosphate + diphosphate = orotate + 5-phospho-alpha-D-ribose 1-diphosphate [RHEA:10380]
